CDP-diacylglycerol biosynthesis I

Organism: Fragaria vesca subsp. Vesca
Source: Fvesca_vescaCyc enzyme list, placed on PMN pathways by enzyme name (computationally predicted pathway/genome database)

Reactions in order:
1. glycerone phosphate + NAD(P)H + H+ => sn-glycerol 3-phosphate + NAD(P)+ (EC 1.1.1.94; GLYC3PDEHYDROGBIOSYN-RXN)
   no enzyme is linked to this step in the database
2. an acyl-CoA + sn-glycerol 3-phosphate => a 2-lysophosphatidate + coenzyme A (EC 2.3.1.15; RXN-1381)
   enzyme: acyl-CoA:sn-glycerol-3-phosphate 1-O-acyltransferase, encoded by FvH4_6g38270, FvH4_2g16380, FvH4_6g49610, FvH4_7g14440, FvH4_7g22870, FvH4_4g03930, FvH4_4g35510, FvH4_5g23060, FvH4_5g27680, FvH4_5g38280, FvH4_6g11850, FvH4_1g26880, FvH4_2g08570
3. an acyl-CoA + a 2-lysophosphatidate => a phosphatidate + coenzyme A (EC 2.3.1.51; RXN-1623)
   enzyme: acyl-CoA:1-acyl-sn-glycerol-3-phosphate 2-O-acyltransferase, encoded by FvH4_2g39100, FvH4_2g40310, FvH4_7g09451, FvH4_1g00880, FvH4_6g23240, FvH4_2g04690, FvH4_2g08140, FvH4_6g36950, FvH4_6g36960, FvH4_6g36962
4. CTP + a phosphatidate + H+ => a CDP-diacylglycerol + diphosphate (EC 2.7.7.41; CDPDIGLYSYN-RXN)
   enzyme: CTP:phosphatidate cytidyltransferase, encoded by FvH4_3g01060, FvH4_7g11110, FvH4_3g13050

Genes (26): FvH4_6g38270, FvH4_2g16380, FvH4_6g49610, FvH4_7g14440, FvH4_7g22870, FvH4_4g03930, FvH4_4g35510, FvH4_5g23060, FvH4_5g27680, FvH4_5g38280, FvH4_6g11850, FvH4_1g26880, FvH4_2g08570, FvH4_2g39100, FvH4_2g40310, FvH4_7g09451, FvH4_1g00880, FvH4_6g23240, FvH4_2g04690, FvH4_2g08140, FvH4_6g36950, FvH4_6g36960, FvH4_6g36962, FvH4_3g01060, FvH4_7g11110, FvH4_3g13050

Identifier: PWY-5667
Synonyms: CDP-diacylglycerol biosynthesis
Pathway class: CDP-diacylglycerol Biosynthesis
Part of: phosphatidylglycerol biosynthesis II (non-plastidic)
Linked pathways: glycerone phosphate -> glycolysis I (from glucose 6-phosphate); a CDP-diacylglycerol -> cardiolipin biosynthesis I -> phosphatidylserine and phosphatidylethanolamine biosynthesis I
Evidence in the reference record: experimental

Summary (from the reference record of this pathway):
Phospholipids are important membrane components. Most of the phospholipids belong to the category of phosphoglycerides. The simplest phosphoglycerides, which are known as phosphatidates, are composed of a glycerol molecule attached to two fatty acids and one phosphate group. The carboxyl group of each fatty acid is esterified to the hydroxyl groups on carbon-1 and carbon-2 of the glycerol molecule, while the phosphate group is attached to carbon-3 by an ester link. Phosphatidates are precursors for many phosphoglycerides found in animals, plants and yeast, including a phosphatidylinositol, a phosphatidylserine, a phosphatidylethanolamine, and a cardiolipin. As part of the synthesis of these phosphoglycerides, either the phosphatidate or the modifying compound need to be activated by CTP. In some cases, the modifying compound is activated, as in the case of choline and ethanolamine, which form CDP-choline and CDP-ethanolamine, respectively. However, in the case of other compounds, such as L-serine and myo-inositol, the phosphatidate is activated first, forming a CDP-diacylglycerol, which then reacts with the modifying compound to form the phosphoglyceride. In plants, this pathway is found in the cytosol. A variant pathway, CDP-diacylglycerol biosynthesis II operates in the plastid and provides the primary source of phosphatidyl glycerol in the plastids. More information can be found in superpathway of phospholipid biosynthesis II (plants).
